PlantSEED subsystem: Ubiquinone biosynthesis

Organism: Setaria italica. PlantSEED functional roles with their genes and reactions; genes were assigned by protein similarity to curated Arabidopsis enzymes.

Solanesyl diphosphate synthase (EC 2.5.1.85)
  genes: Si022641m, Si022125m, Si013971m, Si006491m, Si015621m
  Isopentenyldiphosphate + pendp => PPi + all-trans-Hexaprenyl diphosphate
  Isopentenyldiphosphate + Geranylgeranyl diphosphate => PPi + pendp
  Isopentenyldiphosphate + Solanesyl diphosphate => PPi + all trans Decaprenyl diphosphate
  Isopentenyldiphosphate + Farnesylfarnesylgeraniol => PPi + Solanesyl diphosphate
  Isopentenyldiphosphate + Farnesyldiphosphate => PPi + Geranylgeranyl diphosphate
  Isopentenyldiphosphate + all-trans-Heptaprenyl diphosphate => PPi + Farnesylfarnesylgeraniol
  Isopentenyldiphosphate + all-trans-Hexaprenyl diphosphate => PPi + all-trans-Heptaprenyl diphosphate
4-hydroxybenzoate polyprenyltransferase (EC 2.5.1.39)
  genes: Si039795m, Si017380m
  4-Hydroxybenzoate + Solanesyl diphosphate => PPi + Nonaprenyl-4-hydroxybenzoate
Ubiquinone biosynthesis monooxygenase COQ6 (EC 1.14.13.-), required for C5-hydroxylation step
  genes: Si035181m
  NADPH + O2 + H+ + Nonaprenyl-4-hydroxybenzoate => H2O + NADP + 3,4-dihydroxy-5-all-trans-nonaprenylbenzoate
3,4-dihydroxy-5-polyprenylbenzoate methyltransferase (EC 2.1.1.114)
  genes: Si006857m, Si036551m
  S-Adenosyl-L-methionine + 3,4-dihydroxy-5-all-trans-nonaprenylbenzoate <=> S-Adenosyl-homocysteine + H+ + 3-(3,7,11,15,19,23-nonamethyltetracosa-2,6,10,14,18,22-hexaenyl) -4-hydroxy-5-methoxy-benzoic acid
Ubiquinone/menaquinone biosynthesis methyltransferase UbiE (EC 2.1.1.-)
  genes: Si026684m
  S-Adenosyl-L-methionine + 2-methoxy-6-all trans-nonaprenyl-2-methoxy-1,4-benzoquinol <=> S-Adenosyl-homocysteine + H+ + 2-nonaprenyl-3-methyl-6-methoxy-1,4-benzoquinol
3-demethylubiquinol 3-O-methyltransferase (EC 2.1.1.64)
  genes: Si006857m, Si036551m
  S-Adenosyl-L-methionine + 3-demethylubiquinol-9 <=> S-Adenosyl-homocysteine + H+ + ubiquinol(9)

Class: Cofactors

MetaCyc pathways covered: ubiquinol-9 biosynthesis (eukaryotic)